# Prkrip1
Organism: Mus musculus (translated from human by orthology)
Identifier: Q9CWV6
Protein name: PRKR-interacting protein 1

Regulation collected from pathway and interaction resources:
- Eif2ak2 (Interferon-induced, double-stranded RNA-activated protein kinase) acts on Prkrip1 [HPRD, PhosphoPoint; PMID 12679338]
- Ar (Androgen receptor) regulates transcription of Prkrip1 [HTRIdb; PMID 20610535]